Pentose and glucuronate interconversions - Streptomyces bingchenggensis
KEGG pathway sbh00040
Organism: Streptomyces bingchenggensis (Prokaryotes > Bacteria > Actinomycetota > Streptomyces)
Derived from the reference map by orthology, which does not show that the pathway is active here.
Class: Metabolism > Carbohydrate metabolism

Reactions
  UDP-glucose <=> UDP-glucuronate. UDP-glucose + H2O + 2 NAD+ <=> UDP-glucuronate + 2 NADH + 2 H+ (R00286, EC 1.1.1.22). Catalysed by UDPglucose 6-dehydrogenase: SBI_04511.
  Xylitol <=> D-Xylulose. Xylitol + NAD+ <=> D-Xylulose + NADH + H+ (R01896, EC 1.1.1.14). Catalysed by L-iditol 2-dehydrogenase: SBI_06730.
  D-Xylulose <=> D-Xylulose 5-phosphate. ATP + D-Xylulose <=> ADP + D-Xylulose 5-phosphate (R01639, EC 2.7.1.17). Catalysed by xylulokinase: SBI_00928, xylB (SBI_01710), SBI_07359.
  Pectin => Pectate. Pectin + n H2O <=> n Methanol + Pectate (R02362, EC 3.1.1.11). Catalysed by pectinesterase: SBI_01708, SBI_08113.
  D-Glucose 1-phosphate => UDP-glucose. UTP + D-Glucose 1-phosphate <=> Diphosphate + UDP-glucose (R00289, EC 2.7.7.9). Catalysed by UTP--glucose-1-phosphate uridylyltransferase: SBI_02681, gtaB (SBI_06486).
  D-Fructuronate <=> D-Mannonate. D-Mannonate + NAD+ <=> D-Fructuronate + NADH + H+ (R02454, EC 1.1.1.57). Catalysed by fructuronate reductase: SBI_01857, SBI_09009.
  D-Mannonate <=> 2-Dehydro-3-deoxy-D-gluconate. D-Mannonate <=> 2-Dehydro-3-deoxy-D-gluconate + H2O (R05606, EC 4.2.1.8). Catalysed by mannonate dehydratase: SBI_01856, SBI_09010, SBI_09394.
  L-Xylulose <=> L-Xylulose 1-phosphate. ATP + L-Xylulose <=> ADP + L-Xylulose 1-phosphate (R01902, EC 2.7.1.5). Catalysed by rhamnulokinase: SBI_02278.
  L-Xylulose <=> L-Lyxose (R01906, EC 5.3.1.-). Catalysed by L-rhamnose isomerase / sugar isomerase: SBI_02276.
  2-Dehydro-3-deoxy-D-xylonate => 2,5-Dioxopentanoate. 2-Dehydro-3-deoxy-D-xylonate <=> 2,5-Dioxopentanoate + H2O (R09186, EC 4.2.1.141). Catalysed by 2-dehydro-3-deoxy-D-arabinonate dehydratase: SBI_09206.
  D-Xylose <=> D-Xylulose (R01432, EC 5.3.1.5). Catalysed by xylose isomerase: xylA (SBI_01709).
  Xylitol => D-Xylose. Xylitol + Oxygen <=> D-Xylose + Hydrogen peroxide (R07152, EC 1.1.3.41). Catalysed by alditol oxidase: SBI_09106.
  Pectate => 4-(4-Deoxy-alpha-D-gluc-4-enuronosyl)-D-galacturonate. Pectate <=> 4-(4-Deoxy-alpha-D-gluc-4-enuronosyl)-D-galacturonate + Pectate (R02361, EC 4.2.2.2). Catalysed by pectate lyase: SBI_03542, SBI_07422, SBI_08109, SBI_08113, SBI_08116; pectate lyase: SBI_03682.
  2-Dehydro-3-deoxy-D-gluconate <=> (4S)-4,6-Dihydroxy-2,5-dioxohexanoate. 2-Dehydro-3-deoxy-D-gluconate + NAD+ <=> (4S)-4,6-Dihydroxy-2,5-dioxohexanoate + NADH + H+ (R01542, EC 1.1.1.127). Catalysed by 2-dehydro-3-deoxy-D-gluconate 5-dehydrogenase: SBI_09932.
  D-Ribulose 5-phosphate <=> D-Xylulose 5-phosphate (R01529, EC 5.1.3.1). Catalysed by ribulose-phosphate 3-epimerase: SBI_02347.
  D-Ribulose <=> D-Ribulose 5-phosphate. ATP + D-Ribulose <=> ADP + D-Ribulose 5-phosphate (R01526, EC 2.7.1.47). Catalysed by D-ribulokinase: SBI_03996.
  D-Ribulose 1-phosphate <=> Glycerone phosphate + Glycolaldehyde (R12696, EC 4.1.2.17). Catalysed by L-fuculose-phosphate aldolase: SBI_00945, fucA (SBI_08149).
  L-Arabinose <=> L-Ribulose (R01761, EC 5.3.1.4). Catalysed by L-arabinose isomerase: SBI_02270.

Compounds on the reference map, across all species
Pyruvate; 2-Oxoglutarate; UDP-glucose; D-Glucose 1-phosphate; Glycerone phosphate; Glycerol; UDP-glucuronate; D-Xylose; D-Glucuronate; D-Ribulose 5-phosphate; 2-Dehydro-3-deoxy-D-gluconate; D-Arabinose; D-Xylulose 5-phosphate; L-Arabinose; Glycolaldehyde; D-Ribulose; D-Xylulose; L-Xylulose; D-Galacturonate; Xylitol; 2,5-Dioxopentanoate; Pectate; Ribitol; D-Lyxose; D-Xylonate; L-Ribulose; D-Mannonate; L-Arabitol; D-Tagaturonate; 3-Dehydro-L-gulonate; Pectin; CDP-ribitol; L-Gulonate; D-Altronate; D-Fructuronate; D-Ribitol 5-phosphate; L-Ribulose 5-phosphate; L-Lyxose; D-Arabitol; D-Xylonolactone; Digalacturonate; L-Glyceraldehyde; D-Xylono-1,4-lactone; beta-D-Glucuronoside; L-Xylulose 5-phosphate; 2-Dehydro-3-deoxy-D-xylonate; 5-Dehydro-4-deoxy-D-glucuronate; (4S)-4,6-Dihydroxy-2,5-dioxohexanoate; (4R,5S)-4,5,6-Trihydroxy-2,3-dioxohexanoate; D-Glucuronate 1-phosphate; L-Xylonate; L-Lyxonate; 4-(4-Deoxy-alpha-D-gluc-4-enuronosyl)-D-galacturonate; L-Xylulose 1-phosphate; 3-Dehydro-L-gulonate 6-phosphate; L-Galactonate; 2-Dehydro-3-deoxy-L-galactonate; D-Ribulose 1-phosphate; 4-Deoxy-L-threo-hex-4-enopyranuronate

Related pathways
  Glycolysis / Gluconeogenesis; Citrate cycle (TCA cycle); Pentose phosphate pathway; Galactose metabolism; Ascorbate and aldarate metabolism; Amino sugar and nucleotide sugar metabolism; Glycerolipid metabolism; Inositol phosphate metabolism; Riboflavin metabolism
